# Folate biosynthesis - Adelges cooleyi (spruce gall adelgid)
KEGG pathway acoo00790
Organism: Adelges cooleyi (spruce gall adelgid) (Eukaryotes > Animals > Insects > other Insecta)
Derived from the reference map by orthology, which does not show that the pathway is active here.
Class: Metabolism > Metabolism of cofactors and vitamins

## Tetrahydrobiopterin biosynthesis, GTP => BH4 (module M00842, complete in this genome)
(1) GTP => Formamidopyrimidine nucleoside triphosphate. GTP + H2O <=> Formamidopyrimidine nucleoside triphosphate (R00428, EC 3.5.4.16). Catalysed by GTP cyclohydrolase IA: Pu (126844246).
(2) Formamidopyrimidine nucleoside triphosphate => 2,5-Diaminopyrimidine nucleoside triphosphate. Formamidopyrimidine nucleoside triphosphate + H2O <=> 2,5-Diaminopyrimidine nucleoside triphosphate + Formate (R05046, EC 3.5.4.16). Catalysed by GTP cyclohydrolase IA: Pu.
(3) 2,5-Diaminopyrimidine nucleoside triphosphate <=> 2,5-Diamino-6-(5'-triphosphoryl-3',4'-trihydroxy-2'-oxopentyl)-amino-4-oxopyrimidine (R05048, EC 3.5.4.16). Catalysed by GTP cyclohydrolase IA: Pu.
(4) 2,5-Diamino-6-(5'-triphosphoryl-3',4'-trihydroxy-2'-oxopentyl)-amino-4-oxopyrimidine => 7,8-Dihydroneopterin 3'-triphosphate. 7,8-Dihydroneopterin 3'-triphosphate + H2O <=> 2,5-Diamino-6-(5'-triphosphoryl-3',4'-trihydroxy-2'-oxopentyl)-amino-4-oxopyrimidine (R04639, EC 3.5.4.16). Catalysed by GTP cyclohydrolase IA: Pu.
(5) 7,8-Dihydroneopterin 3'-triphosphate => 6-Pyruvoyltetrahydropterin. 7,8-Dihydroneopterin 3'-triphosphate <=> 6-Pyruvoyltetrahydropterin + Triphosphate (R04286, EC 4.2.3.12). Catalysed by 6-pyruvoyltetrahydropterin/6-carboxytetrahydropterin synthase: purple (126835529).
(6) 6-Pyruvoyltetrahydropterin => Tetrahydrobiopterin. Tetrahydrobiopterin + 2 NADP+ <=> 6-Pyruvoyltetrahydropterin + 2 NADPH + 2 H+ (R08208, EC 1.1.1.153). Catalysed by sepiapterin reductase: 126838207.

## Tetrahydrofolate biosynthesis, GTP => THF (module M00126, partly present)
(1) GTP => Formamidopyrimidine nucleoside triphosphate. Reaction R00428 (Pu), as in step 1 of module M00842.
(2) Formamidopyrimidine nucleoside triphosphate => 2,5-Diaminopyrimidine nucleoside triphosphate. Reaction R05046 (Pu), as in step 2 of module M00842.
(3) 2,5-Diaminopyrimidine nucleoside triphosphate => 2,5-Diamino-6-(5'-triphosphoryl-3',4'-trihydroxy-2'-oxopentyl)-amino-4-oxopyrimidine. Reaction R05048 (Pu), as in step 3 of module M00842.
(4) 2,5-Diamino-6-(5'-triphosphoryl-3',4'-trihydroxy-2'-oxopentyl)-amino-4-oxopyrimidine => 7,8-Dihydroneopterin 3'-triphosphate. Reaction R04639 (Pu), as in step 4 of module M00842.
(5) 7,8-Dihydroneopterin 3'-triphosphate => Dihydroneopterin phosphate. Reaction R04638. No gene is listed for this step.
(6) Dihydroneopterin phosphate => 7,8-Dihydroneopterin. Reaction R04621. No gene is listed for this step.
  Alternative to steps 5-6: 7,8-Dihydroneopterin 3'-triphosphate => 7,8-Dihydroneopterin. 7,8-Dihydroneopterin 3'-triphosphate + 3 H2O <=> 7,8-Dihydroneopterin + 3 Orthophosphate (R04620, EC 3.1.3.1). Catalysed by alkaline phosphatase: 126836155, 126840219, 126840222, 126840223, 126840224, 126840225, 126840226, 126840955, 126841812.
(7) 7,8-Dihydroneopterin => 6-(Hydroxymethyl)-7,8-dihydropterin. Reaction R03504. No gene is listed for this step.
(8) 6-(Hydroxymethyl)-7,8-dihydropterin => 6-Hydroxymethyl-7,8-dihydropterin diphosphate. Reaction R03503. No gene is listed for this step.
(9) From the product of step 7: 6-(Hydroxymethyl)-7,8-dihydropterin => Dihydropteroate. Reaction R03066. No gene is listed for this step.
(10) From the product of step 8: 6-Hydroxymethyl-7,8-dihydropterin diphosphate => Dihydropteroate. Reaction R03067. No gene is listed for this step.
(11) Dihydropteroate => Dihydrofolate. ATP + Dihydropteroate + L-Glutamate <=> ADP + Orthophosphate + Dihydrofolate (R02237, EC 6.3.2.17). Catalysed by folylpolyglutamate synthase: Fpgs1 (126846232).
(12) Dihydrofolate <=> Tetrahydrofolate. Tetrahydrofolate + NAD+ <=> Dihydrofolate + NADH + H+ (R00936, EC 1.5.1.3). Catalysed by dihydrofolate reductase: Dhfr (126835612). Alternatively: Tetrahydrofolate + NADP+ <=> Dihydrofolate + NADPH + H+ (R00939, EC 1.5.1.3). Catalysed by dihydrofolate reductase: Dhfr.

## Molybdenum cofactor biosynthesis, GTP => molybdenum cofactor (module M00880, partly present)
(1) GTP => (8S)-3',8-Cyclo-7,8-dihydroguanosine 5'-triphosphate. GTP + S-Adenosyl-L-methionine + Reduced acceptor <=> (8S)-3',8-Cyclo-7,8-dihydroguanosine 5'-triphosphate + 5'-Deoxyadenosine + L-Methionine + Acceptor (R09394, EC 4.1.99.22). Catalysed by GTP 3',8-cyclase / cyclic pyranopterin monophosphate synthase: Mocs1 (126844522).
(2) (8S)-3',8-Cyclo-7,8-dihydroguanosine 5'-triphosphate => Precursor Z. (8S)-3',8-Cyclo-7,8-dihydroguanosine 5'-triphosphate + H2O <=> Precursor Z + Diphosphate (R11372, EC 4.6.1.17). Catalysed by GTP 3',8-cyclase / cyclic pyranopterin monophosphate synthase: Mocs1.
(3) Precursor Z => Molybdopterin. Precursor Z + 2 Thiocarboxy-[sulfur-carrier protein] <=> Molybdopterin + 2 Sulfur-carrier protein (R09395, EC 2.8.1.12). Catalysed by molybdopterin synthase catalytic subunit: Mocs2B (126833568).
(4) Molybdopterin => Adenylated molybdopterin. Reaction R09726. No gene is listed for this step.
(5) Adenylated molybdopterin => Molybdoenzyme molybdenum cofactor. Reaction R09735. No gene is listed for this step.

## Further reactions
  7,8-Dihydroneopterin 3'-triphosphate => 6-Carboxy-5,6,7,8-tetrahydropterin. 7,8-Dihydroneopterin 3'-triphosphate + H2O <=> 6-Carboxy-5,6,7,8-tetrahydropterin + Acetaldehyde + Triphosphate (R09959, EC 4.1.2.50). Catalysed by 6-pyruvoyltetrahydropterin/6-carboxytetrahydropterin synthase: purple.
  Dihydrofolate <=> Folate. Dihydrofolate + NAD+ <=> Folate + NADH + H+ (R02235, EC 1.5.1.3). Catalysed by dihydrofolate reductase: Dhfr.
  Folate => Tetrahydrofolate. Tetrahydrofolate + 2 NAD+ <=> Folate + 2 NADH + 2 H+ (R00937, EC 1.5.1.3). Catalysed by dihydrofolate reductase: Dhfr.
  Tetrahydrofolate <=> THF-L-glutamate. ATP + Tetrahydrofolate + L-Glutamate <=> ADP + Orthophosphate + THF-L-glutamate (R00942, EC 6.3.2.17). Catalysed by folylpolyglutamate synthase: Fpgs1.
  Folate => Tetrahydrofolate. Tetrahydrofolate + 2 NADP+ <=> Folate + 2 NADPH + 2 H+ (R00940, EC 1.5.1.3). Catalysed by dihydrofolate reductase: Dhfr.
  Dihydrofolate <=> Folate. Dihydrofolate + NADP+ <=> Folate + NADPH + H+ (R02236, EC 1.5.1.3). Catalysed by dihydrofolate reductase: Dhfr.
  6-Pyruvoyltetrahydropterin => 6-Lactoyl-5,6,7,8-tetrahydropterin. 6-Lactoyl-5,6,7,8-tetrahydropterin + NADP+ <=> 6-Pyruvoyltetrahydropterin + NADPH + H+ (R04285, EC 1.1.1.184, 1.1.1.21). Catalysed by aldehyde reductase: 126833324, 126833603; carbonyl reductase 1: 126836026.
  6-Lactoyl-5,6,7,8-tetrahydropterin => Tetrahydrobiopterin. Tetrahydrobiopterin + NADP+ <=> 6-Lactoyl-5,6,7,8-tetrahydropterin + NADPH + H+ (R01813, EC 1.1.1.153). Catalysed by sepiapterin reductase: 126838207.
  Tetrahydrobiopterin => 4a-Hydroxytetrahydrobiopterin. L-Phenylalanine + Tetrahydrobiopterin + Oxygen <=> L-Tyrosine + 4a-Hydroxytetrahydrobiopterin (R07211, EC 1.14.16.1). Catalysed by phenylalanine-4-hydroxylase: 126841020.
  4a-Hydroxytetrahydrobiopterin => Dihydrobiopterin. 4a-Hydroxytetrahydrobiopterin <=> Dihydrobiopterin + H2O (R04734, EC 4.2.1.96). Catalysed by 4a-hydroxytetrahydrobiopterin dehydratase: 126839432, 126839702, 126844057.
  Dihydrobiopterin <=> Tetrahydrobiopterin. Dihydrobiopterin + NADH + H+ <=> Tetrahydrobiopterin + NAD+ (R01793, EC 1.5.1.34). Catalysed by dihydropteridine reductase: Dhpr (126845382).
  Tetrahydrobiopterin => 4a-Hydroxytetrahydrobiopterin. L-Tyrosine + Tetrahydrobiopterin + Oxygen <=> 3,4-Dihydroxy-L-phenylalanine + 4a-Hydroxytetrahydrobiopterin (R07212, EC 1.14.16.2). Catalysed by tyrosine 3-monooxygenase: ple (126833176).
  Tetrahydrobiopterin => 4a-Hydroxytetrahydrobiopterin. L-Tryptophan + Tetrahydrobiopterin + Oxygen <=> 5-Hydroxy-L-tryptophan + 4a-Hydroxytetrahydrobiopterin (R07213, EC 1.14.16.4). Catalysed by tryptophan 5-monooxygenase: Trhn (126839216).
  Dihydrobiopterin <=> Tetrahydrobiopterin. Dihydrobiopterin + NADPH + H+ <=> Tetrahydrobiopterin + NADP+ (R01794, EC 1.5.1.34). Catalysed by dihydropteridine reductase: Dhpr.
  7,8-Dihydrobiopterin => Tetrahydrobiopterin. Tetrahydrobiopterin + NADP+ <=> 7,8-Dihydrobiopterin + NADPH + H+ (R11765, EC 1.5.1.3). Catalysed by dihydrofolate reductase: Dhfr.
  Sepiapterin => 7,8-Dihydrobiopterin. 7,8-Dihydrobiopterin + NADP+ <=> Sepiapterin + NADPH + H+ (R02975, EC 1.1.1.153, 1.1.1.184). Catalysed by sepiapterin reductase: 126838207; carbonyl reductase 1: 126836026.
  6-Pyruvoyltetrahydropterin => 6-(1'-Hydroxy-2'-oxopropyl)-tetrahydropterin. 6-(1'-Hydroxy-2'-oxopropyl)-tetrahydropterin + NADP+ <=> 6-Pyruvoyltetrahydropterin + NADPH + H+ (R11763, EC 1.1.1.153). Catalysed by sepiapterin reductase: 126838207.
  6-(1'-Hydroxy-2'-oxopropyl)-tetrahydropterin => Tetrahydrobiopterin. Tetrahydrobiopterin + NADP+ <=> 6-(1'-Hydroxy-2'-oxopropyl)-tetrahydropterin + NADPH + H+ (R11764, EC 1.1.1.21). Catalysed by aldehyde reductase: 126833324, 126833603.
  Molybdoenzyme molybdenum cofactor => Thio-molybdenum cofactor. Molybdoenzyme molybdenum cofactor + L-Cysteine + Reduced acceptor + H+ <=> Thio-molybdenum cofactor + L-Alanine + H2O + Acceptor (R11583, EC 2.8.1.9). Catalysed by molybdenum cofactor sulfurtransferase: mal (126832777).
  THF-polyglutamate <=> THF-polyglutamate. ATP + THF-polyglutamate(n) + L-Glutamate <=> ADP + Orthophosphate + THF-polyglutamate(n+1) (R04241, EC 6.3.2.17). Catalysed by folylpolyglutamate synthase: Fpgs1.
  THF-polyglutamate => Tetrahydrofolate. THF-polyglutamate + (n-1) H2O <=> Tetrahydrofolate + (n-1) L-Glutamate (R04242, EC 3.4.19.9). Catalysed by gamma-glutamyl hydrolase: 126833724, 126834006.

## Modules complete in this genome
  Tetrahydrobiopterin biosynthesis, GTP => BH4 (M00842)
